Organism: Trifolium pratense
Source: MapMan bin assignment (PLAZA 5.0)

Genes assigned to this bin (1):
- TPR.G8512

MapMan bin: RNA processing > RNA surveillance > mRNA deadenylation-dependent decay > exoribonuclease (SOV)
Identifier: 16.4.2.7
Parent bin: RNA processing > RNA surveillance > mRNA deadenylation-dependent decay
